Tyrosine metabolism - Rhodoferax lithotrophicus
KEGG pathway rlh00350
Organism: Rhodoferax lithotrophicus (Prokaryotes > Bacteria > Betaproteobacteria > Rhodoferax)
Genes are placed on KEGG's reference pathway by orthology. The organism may not use every step.
Only part of this genome's gene assignments is listed here.
Class: Metabolism > Amino acid metabolism

## Reactions
* 2-Hydroxy-5-carboxymethylmuconate semialdehyde <=> 5-Carboxymethyl-2-hydroxymuconate. 2-Hydroxy-5-carboxymethylmuconate semialdehyde + NAD+ + H2O <=> 5-Carboxymethyl-2-hydroxymuconate + NADH + H+ (R04418, EC 1.1.1.312). Catalysed by 2-hydroxy-4-carboxymuconate semialdehyde hemiacetal dehydrogenase: MIZ03_2384.
* Maleylpyruvate <=> 3-Fumarylpyruvate (R03868, EC 5.2.1.4). Catalysed by maleylpyruvate isomerase: MIZ03_2029.
* 2-Hydroxy-5-carboxymethylmuconate semialdehyde <=> 5-Carboxymethyl-2-hydroxymuconate. 2-Hydroxy-5-carboxymethylmuconate semialdehyde + NADP+ + H2O <=> 5-Carboxymethyl-2-hydroxymuconate + NADPH + H+ (R04419, EC 1.1.1.312). Catalysed by 2-hydroxy-4-carboxymuconate semialdehyde hemiacetal dehydrogenase: MIZ03_2384.
